diphthamide biosynthesis II (eukaryotes)

Organism: Carica papaya
Source: PapayaCyc enzyme list, placed on PMN pathways by enzyme name (computationally predicted pathway/genome database)

Identifier: PWY-7546
Pathway class: Diphthamide Biosynthesis
Evidence in the reference record: computational

Steps:
1. S-adenosyl-L-methionine + an L-histidine-[translation elongation factor 2] => a 2-[(3S)-3-amino-3-carboxypropyl]-L-histidine-[translation elongation factor 2] + S-methyl-5'-thioadenosine + H+ (EC 2.5.1.108; RXN-11371)
   enzyme: 2-(3-amino-3-carboxypropyl)histidine synthase, encoded by EVM.TU.SUPERCONTIG_9.352
2. 4 S-adenosyl-L-methionine + a 2-[(3S)-3-amino-3-carboxypropyl]-L-histidine-[translation elongation factor 2] => a diphthine methyl ester-[translation elongation factor 2] + 4 S-adenosyl-L-homocysteine + 3 H+ (EC 2.1.1.314; RXN-15775)
   enzyme: diphthine synthase, encoded by EVM.TU.SUPERCONTIG_1059.3
3. a diphthine methyl ester-[translation elongation factor 2] + H2O => a diphthine-[translation elongation factor 2] + methanol + H+ (EC 3.1.1.97; RXN-15776)
   enzyme: methylated diphthine methylhydrolase, encoded by evm.TU.contig_31519.1, evm.TU.contig_31519.2
4. a diphthine-[translation elongation factor 2] + ammonium + ATP => H+ + a diphthamide-[translation elongation factor 2] + AMP + diphosphate (EC 6.3.1.14; DIPHTINE--AMMONIA-LIGASE-RXN)
   no enzyme is linked to this step in the database

Genes (4): EVM.TU.SUPERCONTIG_9.352, EVM.TU.SUPERCONTIG_1059.3, evm.TU.contig_31519.1, evm.TU.contig_31519.2
